Pathway: RNA polymerase - Rugamonas sp. DEMB1
KEGG pathway rug03020
Organism: Rugamonas sp. DEMB1 (Prokaryotes > Bacteria > Betaproteobacteria > Rugamonas)
Genes are placed on KEGG's reference pathway by orthology. The organism may not use every step.
Class: Genetic Information Processing > Transcription

[Genes]
rpoB (QC826_27695): DNA-directed RNA polymerase subunit beta [K03043; EC 2.7.7.6]
rpoC (QC826_27690): DNA-directed RNA polymerase subunit beta' [K03046; EC 2.7.7.6]
rpoA (QC826_27185): DNA-directed RNA polymerase subunit alpha [K03040; EC 2.7.7.6]
rpoZ (QC826_05580): DNA-directed RNA polymerase subunit omega [K03060; EC 2.7.7.6]
